Pathway: T cell receptor signaling pathway - Rhinopithecus roxellana (golden snub-nosed monkey)
KEGG pathway rro04660
Organism: Rhinopithecus roxellana (golden snub-nosed monkey) (Eukaryotes > Animals > Mammals > Primates)
Genes are placed on KEGG's reference pathway by orthology. The organism may not use every step.
Class: Organismal Systems > Immune system

Interactions and regulation (reference wiring, genes placed by orthology)
  PTPRC activates LCK and FYN by dephosphorylation.
  FYN activates LCK and 104661474 [ZAP70] by phosphorylation.
  LCK activates 104661474 [ZAP70] by phosphorylation.
  104661474 [ZAP70] binds CD247 and DLG1.
  104661474 [ZAP70] activates MAPK12 group (MAPK12, MAPK11, MAPK14, MAPK13), LAT and LCP2 by phosphorylation.
  CD247 binds FYN (phosphorylation).
  DLG1 binds MAPK12 group.
  MAPK12 group indirectly activates NFATC2/NFATC1/NFATC3.
  NFATC2/NFATC1/NFATC3 induces expression of IL2, IL4, IL5, IL10, IFNG, CSF2, TNF and CDK4.
  LAT binds GRAP2.
  GRAP2 binds LCP2.
  CD4/CD8A/CD8B binds LCK.
  CD3E binds FYN (phosphorylation).
  CBLB inhibits LCK and FYN by ubiquitination.
  CBLB inhibits 104661474 [ZAP70] by ubiquitination.
  NCK1/NCK2 binds LCP2.
  NCK1/NCK2 activates PAK1 group (PAK1, PAK2, PAK3, PAK4, PAK5, PAK6) by phosphorylation.
  GRB2 binds LAT.
  GRB2 activates SOS1/SOS2.
  SOS1/SOS2 activates RASGRP1.
  RASGRP1 activates HRAS/KRAS/NRAS.
  HRAS/KRAS/NRAS acts indirectly on FOS/JUN.
  HRAS/KRAS/NRAS activates RAF1.
  RAF1 activates MAP2K1/MAP2K2 by phosphorylation.
  MAP2K1/MAP2K2 activates MAPK1/MAPK3 by phosphorylation.
  MAPK1/MAPK3 activates FOS/JUN by phosphorylation.
  FOS/JUN induces expression of IL2, IL4, IL5, IL10, IFNG, CSF2, TNF and CDK4.
  ITK/TEC binds LCP2.
  ITK/TEC activates VAV1/VAV2/VAV3 and PLCG1 by phosphorylation.
  VAV1/VAV2/VAV3 binds LCP2.
  VAV1/VAV2/VAV3 activates CDC42/RHOA.
  PLCG1 binds LCP2 and LAT.
  PLCG1 is linked to PRKCQ and RASGRP1 via Diacylglycerol.
  PLCG1 activates D-myo-Inositol 1,4,5-trisphosphate.
  PRKCQ activates MAP3K7.
  PRKCQ activates CARD11 by phosphorylation.
  MAP3K7 activates IKBKB by phosphorylation.
  IKBKB phosphorylates NFKBIB/NFKBIA/NFKBIE.
  NFKBIB/NFKBIA/NFKBIE dissociates from NFKB1/RELA.
  NFKB1/RELA induces expression of IL2, IL4, IL5, IL10, IFNG, CSF2, TNF and CDK4.
  Calcium cation activates PPP3CA group (PPP3CA, PPP3CC, PPP3CB, PPP3R2, PPP3R1, 104653917 [PPP3R]).
  PPP3CA group activates NFATC2/NFATC1/NFATC3 by dephosphorylation.
  PTPN6/PTPN11 binds PDCD1 and CTLA4.
  PTPN6/PTPN11 inhibits 104661474 [ZAP70], CD247 and PIK3CD group (PIK3CD, PIK3CB, PIK3CA, PIK3R3, PIK3R1, PIK3R2) by dephosphorylation.
  PDCD1 activates PPP2CA group (PPP2CA, PPP2CB, PPP2R1A, PPP2R1B, PPP2R2D, PPP2R2C, PPP2R2A, PPP2R2B, PPP2R3B, PPP2R3A, PPP2R3C, PPP2R5C, PPP2R5B, PPP2R5D, PPP2R5A, PPP2R5E, 115895932 [PPP2R3]).
  PPP2CA group inhibits AKT3 group (AKT3, AKT1, AKT2, 115893905 [AKT]) by dephosphorylation.
  AKT3 group inhibits GSK3B by phosphorylation.
  AKT3 group activates MAP3K8 by phosphorylation.
  MAP3K8 activates MAP3K14 by phosphorylation.
  MAP3K14 activates the complex of IKBKB + IKBKG + CHUK by phosphorylation.
  GSK3B inhibits NFATC2/NFATC1/NFATC3 by phosphorylation.
  PIK3CD group is linked to AKT3 group via Phosphatidylinositol-3,4,5-trisphosphate.
  PIK3CD group is linked to PDPK1/104661825 [PDPK1] (relation type not given).
  PDPK1/104661825 [PDPK1] activates AKT3 group by phosphorylation.
  BCL10 binds MAP3K7.
  The complex of MALT1 + BCL10 + CARD11 activates IKBKG by ubiquitination.
  MAP2K7 activates MAP3K7 and MAPK10/MAPK9/MAPK8 by phosphorylation.
  MAPK10/MAPK9/MAPK8 activates FOS/JUN by phosphorylation.
  ICOS activates CD40LG and PIK3CD group.
  CD28 activates GRB2 and PIK3CD group.

Genes
  PIK3CD (104663050): phosphatidylinositol 4,5-bisphosphate 3-kinase catalytic subunit delta isoform isoform X1 [K00922; EC 2.7.1.153]
  PIK3CB (104665061): phosphatidylinositol 4,5-bisphosphate 3-kinase catalytic subunit beta isoform isoform X1 [K00922; EC 2.7.1.153]
  PIK3CA (104670605): phosphatidylinositol 4,5-bisphosphate 3-kinase catalytic subunit alpha isoform [K00922; EC 2.7.1.153]
  PLCG1 (104672220): 1-phosphatidylinositol 4,5-bisphosphate phosphodiesterase gamma-1 isoform X1 [K01116; EC 3.1.4.11]
  CDK4 (104682344): cyclin-dependent kinase 4 [K02089; EC 2.7.11.22]
  NFKB1 (104662315): nuclear factor NF-kappa-B p105 subunit isoform X1 [K02580]
  NFKBIB (104676171): NF-kappa-B inhibitor beta isoform X1 [K02581]
  PIK3R3 (104662124): phosphatidylinositol 3-kinase regulatory subunit gamma [K02649]
  PIK3R1 (104675620): phosphatidylinositol 3-kinase regulatory subunit alpha isoform X1 [K02649]
  PIK3R2 (104680672): phosphatidylinositol 3-kinase regulatory subunit beta [K02649]
  HRAS (104654600): GTPase HRas isoform X1 [K02833]
  GSK3B (104680990): glycogen synthase kinase-3 beta isoform X1 [K03083; EC 2.7.11.26]
  SOS1 (104663024): son of sevenless homolog 1 isoform X1 [K03099]
  SOS2 (104682751): son of sevenless homolog 2 isoform X1 [K03099]
  TNF (104661913): tumor necrosis factor isoform X1 [K03156]
  CD40LG (104682444): CD40 ligand [K03161]
  PPP2R1A (104672685): serine/threonine-protein phosphatase 2A 65 kDa regulatory subunit A alpha isoform [K03456]
  PPP2R1B (104677337): serine/threonine-protein phosphatase 2A 65 kDa regulatory subunit A beta isoform isoform X1 [K03456]
  PPP3CA (104663623): serine/threonine-protein phosphatase 2B catalytic subunit alpha isoform isoform X1 [K04348; EC 3.1.3.16]
  PPP3CC (104663969): serine/threonine-protein phosphatase 2B catalytic subunit gamma isoform isoform X1 [K04348; EC 3.1.3.16]
  PPP3CB (104669965): serine/threonine-protein phosphatase 2B catalytic subunit beta isoform isoform X1 [K04348; EC 3.1.3.16]
  RASGRP1 (104659684): RAS guanyl-releasing protein 1 isoform X2 [K04350]
  PPP2R2D (104659744): serine/threonine-protein phosphatase 2A 55 kDa regulatory subunit B delta isoform isoform X5 [K04354]
  PPP2R2C (104667559): protein phosphatase 2, regulatory subunit B, gamma [K04354]
  PPP2R2A (104673955): serine/threonine-protein phosphatase 2A 55 kDa regulatory subunit B alpha isoform isoform X1 [K04354]
  PPP2R2B (104678160): serine/threonine-protein phosphatase 2A 55 kDa regulatory subunit B beta isoform isoform X1 [K04354]
  GRB2 (104681311): growth factor receptor-bound protein 2 [K04364]
  RAF1 (104673299): RAF proto-oncogene serine/threonine-protein kinase isoform X2 [K04366; EC 2.7.11.1]
  MAP2K1 (104662575): dual specificity mitogen-activated protein kinase kinase 1 [K04368; EC 2.7.12.2]
  MAP2K2 (104665487): dual specificity mitogen-activated protein kinase kinase 2 [K04369; EC 2.7.12.2]
  MAPK1 (104676897): mitogen-activated protein kinase 1 [K04371; EC 2.7.11.24]
  MAPK3 (104681150): LOW QUALITY PROTEIN: mitogen-activated protein kinase 3 [K04371; EC 2.7.11.24]
  FOS (104677590): LOW QUALITY PROTEIN: proto-oncogene c-Fos [K04379]
  PPP2CA (104659809): serine/threonine-protein phosphatase 2A catalytic subunit alpha isoform [K04382; EC 3.1.3.16]
  PPP2CB (104668221): serine/threonine-protein phosphatase 2A catalytic subunit beta isoform [K04382; EC 3.1.3.16]
  CDC42 (104663221): cell division control protein 42 homolog [K04393]
  PAK1 (104664316): serine/threonine-protein kinase PAK 1 isoform X5 [K04409; EC 2.7.11.1]
  PAK2 (104676374): serine/threonine-protein kinase PAK 2 [K04410; EC 2.7.11.1]
  MAP3K8 (104657273): mitogen-activated protein kinase kinase kinase 8 isoform X1 [K04415; EC 2.7.11.25]
  MAP3K7 (104657888): mitogen-activated protein kinase kinase kinase 7 isoform X1 [K04427; EC 2.7.11.25]
  MAP2K7 (104679497): dual specificity mitogen-activated protein kinase kinase 7 isoform X1 [K04431; EC 2.7.12.2]
  MAPK10 (104668007): mitogen-activated protein kinase 10 isoform X1 [K04440; EC 2.7.11.24]
  MAPK9 (104676194): mitogen-activated protein kinase 9 isoform X1 [K04440; EC 2.7.11.24]
  MAPK8 (104678447): mitogen-activated protein kinase 8 isoform X1 [K04440; EC 2.7.11.24]
  MAPK12 (104660767): mitogen-activated protein kinase 12 isoform X1 [K04441; EC 2.7.11.24]
  MAPK11 (104660769): mitogen-activated protein kinase 11 [K04441; EC 2.7.11.24]
  MAPK14 (104682867): mitogen-activated protein kinase 14 isoform X1 [K04441; EC 2.7.11.24]
  MAPK13 (104682868): mitogen-activated protein kinase 13 isoform X1 [K04441; EC 2.7.11.24]
  NFATC1 (104667797): LOW QUALITY PROTEIN: nuclear factor of activated T-cells, cytoplasmic 1 [K04446]
  JUN (104664278): transcription factor AP-1 [K04448]
  AKT3 (104654186): RAC-gamma serine/threonine-protein kinase isoform X1 [K04456; EC 2.7.11.1]
  AKT1 (104673041): RAC-alpha serine/threonine-protein kinase [K04456; EC 2.7.11.1]
  AKT2 (104676121): RAC-beta serine/threonine-protein kinase isoform X1 [K04456; EC 2.7.11.1]
  115893905: RAC-gamma serine/threonine-protein kinase isoform X1 [K04456; EC 2.7.11.1]
  MAP3K14 (104678377): mitogen-activated protein kinase kinase kinase 14 [K04466; EC 2.7.11.25]
  CHUK (104656469): inhibitor of nuclear factor kappa-B kinase subunit alpha isoform X1 [K04467; EC 2.7.11.10]
  RHOA (104667372): transforming protein RhoA [K04513]
  IFNG (104664085): interferon gamma [K04687]
  NFKBIA (104679802): NF-kappa-B inhibitor alpha [K04734]
  RELA (104664815): transcription factor p65 [K04735]
  CSF2 (104659848): granulocyte-macrophage colony-stimulating factor [K05427]
  IL5 (104659838): interleukin-5 [K05428]
  IL2 (104661748): interleukin-2 [K05429]
  IL4 (104659834): interleukin-4 isoform X1 [K05430]
  IL10 (104661740): interleukin-10 [K05443]
  PTPN6 (104680085): tyrosine-protein phosphatase non-receptor type 6 isoform X2 [K05697; EC 3.1.3.48]
  FYN (104668854): tyrosine-protein kinase Fyn isoform X1 [K05703; EC 2.7.10.2]
  VAV1 (104665356): proto-oncogene vav [K05730]
  VAV2 (104669784): guanine nucleotide exchange factor VAV2 [K05730]
  VAV3 (104671354): guanine nucleotide exchange factor VAV3 isoform X1 [K05730]
  PAK3 (104668306): serine/threonine-protein kinase PAK 3 [K05733; EC 2.7.11.1]
  PAK4 (104676163): serine/threonine-protein kinase PAK 4 isoform X1 [K05734; EC 2.7.11.1]
  PAK6 (104659671): serine/threonine-protein kinase PAK 6 [K05735; EC 2.7.11.1]
  PAK5 (104655775): serine/threonine-protein kinase PAK 5 [K05736; EC 2.7.11.1]
  LCK (104654761): tyrosine-protein kinase Lck isoform X2 [K05856; EC 2.7.10.2]
  NFKBIE (104667375): NF-kappa-B inhibitor epsilon [K05872]
  104653917: calcineurin subunit B type 1 [K06268]
  PPP3R2 (104670806): calcineurin subunit B type 2 [K06268]
  PPP3R1 (104675975): calcineurin subunit B type 1 isoform X1 [K06268]
  104661825: LOW QUALITY PROTEIN: 3-phosphoinositide-dependent protein kinase 1 [K06276; EC 2.7.11.1]
  PDPK1 (104682713): 3-phosphoinositide-dependent protein kinase 1 [K06276; EC 2.7.11.1]
  CD3D (104665574): T-cell surface glycoprotein CD3 delta chain [K06450]
  CD3E (104665572): T-cell surface glycoprotein CD3 epsilon chain [K06451]
  CD3G (104665573): T-cell surface glycoprotein CD3 gamma chain [K06452]
  CD247 (104668979): T-cell surface glycoprotein CD3 zeta chain isoform X3 [K06453]
  CD4 (104680099): T-cell surface glycoprotein CD4 [K06454]
  CD8A (104674168): T-cell surface glycoprotein CD8 alpha chain isoform X1 [K06458]
  CD8B (104674169): LOW QUALITY PROTEIN: T-cell surface glycoprotein CD8 beta chain [K06459]
  CD28 (104653590): T-cell-specific surface glycoprotein CD28 isoform X3 [K06470]
  PTPRC (104658267): receptor-type tyrosine-protein phosphatase C isoform X1 [K06478; EC 3.1.3.48]
  CTLA4 (104653594): cytotoxic T-lymphocyte protein 4 isoform X1 [K06538]
  ICOS (104653595): inducible T-cell costimulator [K06713]
  PDCD1 (104673072): programmed cell death protein 1 isoform X1 [K06744]
  IKBKB (104666046): inhibitor of nuclear factor kappa-B kinase subunit beta isoform X2 [K07209; EC 2.7.11.10]
  IKBKG (104667046): NF-kappa-B essential modulator isoform X1 [K07210]
  PTPN11 (104674419): tyrosine-protein phosphatase non-receptor type 11 isoform X2 [K07293; EC 3.1.3.48]
  104661474: tyrosine-protein kinase ZAP-70 [K07360; EC 2.7.10.2]
  LCP2 (104663606): lymphocyte cytosolic protein 2 [K07361]
  LAT (104682138): linker for activation of T-cells family member 1 isoform X1 [K07362]
  ITK (104662403): tyrosine-protein kinase ITK/TSK isoform X1 [K07363; EC 2.7.10.2]
  TEC (104668158): tyrosine-protein kinase Tec isoform X1 [K07364; EC 2.7.10.2]
  NCK1 (104663559): cytoplasmic protein NCK1 isoform X1 [K07365]
  GRAP2 (104675176): GRB2-related adaptor protein 2 [K07366]
  CARD11 (104664968): caspase recruitment domain-containing protein 11 [K07367]
  BCL10 (104677508): B-cell CLL/lymphoma 10 [K07368]
  MALT1 (104671258): mucosa-associated lymphoid tissue lymphoma translocation protein 1 [K07369; EC 3.4.22.-]
  KRAS (104670041): GTPase KRas isoform X1 [K07827]
  NRAS (104669078): GTPase NRas [K07828]
  104681408: T-cell receptor beta chain V region [K10785]
  104681410: T-cell receptor beta chain V region [K10785]
  PPP2R3B (104663356): serine/threonine-protein phosphatase 2A regulatory subunit B'' subunit beta isoform X1 [K11583]
  PPP2R3A (104663566): serine/threonine-protein phosphatase 2A regulatory subunit B'' subunit alpha isoform X1 [K11583]
  PPP2R3C (104679853): serine/threonine-protein phosphatase 2A regulatory subunit B'' subunit gamma isoform X1 [K11583]
  115895932: serine\/threonine-protein phosphatase 2A regulatory subunit B'' subunit beta-like [K11583]
  PPP2R5C (104654440): serine/threonine-protein phosphatase 2A 56 kDa regulatory subunit gamma isoform isoform X1 [K11584]
  PPP2R5B (104662840): serine/threonine-protein phosphatase 2A 56 kDa regulatory subunit beta isoform [K11584]
  PPP2R5D (104667330): serine/threonine-protein phosphatase 2A 56 kDa regulatory subunit delta isoform [K11584]
  PPP2R5A (104669493): serine/threonine-protein phosphatase 2A 56 kDa regulatory subunit alpha isoform [K11584]
  PPP2R5E (104673923): serine/threonine-protein phosphatase 2A 56 kDa regulatory subunit epsilon isoform isoform X1 [K11584]
  DLG1 (104676365): disks large homolog 1 isoform X1 [K12076]
  NFATC2 (104662367): nuclear factor of activated T-cells, cytoplasmic 2 isoform X1 [K17332]
  NFATC3 (104655599): nuclear factor of activated T-cells, cytoplasmic 3 isoform X1 [K17333]
  PRKCQ (104664850): protein kinase C theta type isoform X1 [K18052; EC 2.7.11.13]
  NCK2 (104660581): cytoplasmic protein NCK2 isoform X1 [K19862]
  CBLB (104674409): E3 ubiquitin-protein ligase CBL-B isoform X1 [K22517; EC 2.3.2.27]
